Ligand: LOC102163838
Organism: Sus scrofa

Receptors in cell-cell communication lists:
- TLR2: listed by ConnectomeDB2025; inferred from the human pair; PMID 18195069